Organism: Eutypa lata UCREL1. Proteins placed by automatic annotation (unreviewed entries).

Sub-pathway: S-adenosyl-L-methionine from L-methionine
Step 1 of 1: methionine adenosyltransferase (EC 2.5.1.6). Genes: UCREL1_4637 (M7SV01)
  L-methionine + ATP + H2O = S-adenosyl-L-methionine + phosphate + diphosphate [RHEA:21080]

Not placed at a step:
Other members. Genes: UCREL1_416 (M7T6R7)

Pathway: S-adenosyl-L-methionine biosynthesis (amino-acid biosynthesis) in Eutypa lata UCREL1.
